Protoporphyrin-IX biosynthesis in Aeoliella mucimassa

Class: Porphyrin-containing compound metabolism. Proteins placed by automatic annotation (unreviewed entries).

Sub-pathway: 5-aminolevulinate from L-glutamyl-tRNA(Glu)
Step 1 of 2: glutamyl-tRNA reductase (EC 1.2.1.70). Genes: hemA (Pan181_52640, A0A518AWB6)
  (S)-4-amino-5-oxopentanoate + tRNA(Glu) + NADP(+) = L-glutamyl-tRNA(Glu) + NADPH + H(+) [RHEA:12344]
Step 2 of 2: glutamate-1-semialdehyde 2,1-aminomutase (EC 5.4.3.8). Genes: hemL_2 (Pan181_47210, A0A518AUT6)
  (S)-4-amino-5-oxopentanoate = 5-aminolevulinate [RHEA:14265]

Sub-pathway: coproporphyrinogen-III from 5-aminolevulinate
Step 1 of 4: porphobilinogen synthase (EC 4.2.1.24). Genes: hemB (Pan181_13340, A0A518AK84)
  2 5-aminolevulinate = porphobilinogen + 2 H2O + H(+) [RHEA:24064]
Step 4 of 4: uroporphyrinogen decarboxylase (EC 4.1.1.37). Genes: hemE (Pan181_04390, A0A518AHP7)
  uroporphyrinogen III + 4 H(+) = coproporphyrinogen III + 4 CO2 [RHEA:19865]
